Folate biosynthesis - Candidatus Moanibacter tarae
KEGG pathway mtar00790
Organism: Candidatus Moanibacter tarae (Prokaryotes > Bacteria > Verrucomicrobiota > Moanibacter)
Projected from a reference pathway through KEGG orthologs, so not all of it need apply to this organism.
Class: Metabolism > Metabolism of cofactors and vitamins

## Molybdenum cofactor biosynthesis, GTP => molybdenum cofactor (module M00880, complete in this genome)
1. GTP => (8S)-3',8-Cyclo-7,8-dihydroguanosine 5'-triphosphate. GTP + S-Adenosyl-L-methionine + Reduced acceptor <=> (8S)-3',8-Cyclo-7,8-dihydroguanosine 5'-triphosphate + 5'-Deoxyadenosine + L-Methionine + Acceptor (R09394, EC 4.1.99.22). Catalysed by GTP 3',8-cyclase: moaA_2 (DF168_01996).
2. (8S)-3',8-Cyclo-7,8-dihydroguanosine 5'-triphosphate => Precursor Z. (8S)-3',8-Cyclo-7,8-dihydroguanosine 5'-triphosphate + H2O <=> Precursor Z + Diphosphate (R11372, EC 4.6.1.17). Catalysed by cyclic pyranopterin monophosphate synthase: moaC (DF168_01994).
3. Precursor Z => Molybdopterin. Precursor Z + 2 Thiocarboxy-[sulfur-carrier protein] <=> Molybdopterin + 2 Sulfur-carrier protein (R09395, EC 2.8.1.12). Catalysed by molybdopterin synthase catalytic subunit: moaE (DF168_01991).
4. Molybdopterin => Adenylated molybdopterin. ATP + Molybdopterin <=> Diphosphate + Adenylated molybdopterin (R09726, EC 2.7.7.75). Catalysed by molybdopterin adenylyltransferase: mog (DF168_01843).
5. Adenylated molybdopterin => Molybdoenzyme molybdenum cofactor. Adenylated molybdopterin + Molybdate <=> Molybdoenzyme molybdenum cofactor + AMP + H2O (R09735, EC 2.10.1.1). Catalysed by molybdopterin molybdotransferase: moeA (DF168_01995).

## Tetrahydrofolate biosynthesis, GTP => THF (module M00126, partly present)
1. GTP => Formamidopyrimidine nucleoside triphosphate. GTP + H2O <=> Formamidopyrimidine nucleoside triphosphate (R00428, EC 3.5.4.16). Catalysed by GTP cyclohydrolase IB: folE2 (DF168_01085).
2. Formamidopyrimidine nucleoside triphosphate => 2,5-Diaminopyrimidine nucleoside triphosphate. Formamidopyrimidine nucleoside triphosphate + H2O <=> 2,5-Diaminopyrimidine nucleoside triphosphate + Formate (R05046, EC 3.5.4.16). Catalysed by GTP cyclohydrolase IB: folE2.
3. 2,5-Diaminopyrimidine nucleoside triphosphate <=> 2,5-Diamino-6-(5'-triphosphoryl-3',4'-trihydroxy-2'-oxopentyl)-amino-4-oxopyrimidine (R05048, EC 3.5.4.16). Catalysed by GTP cyclohydrolase IB: folE2.
4. 2,5-Diamino-6-(5'-triphosphoryl-3',4'-trihydroxy-2'-oxopentyl)-amino-4-oxopyrimidine => 7,8-Dihydroneopterin 3'-triphosphate. 7,8-Dihydroneopterin 3'-triphosphate + H2O <=> 2,5-Diamino-6-(5'-triphosphoryl-3',4'-trihydroxy-2'-oxopentyl)-amino-4-oxopyrimidine (R04639, EC 3.5.4.16). Catalysed by GTP cyclohydrolase IB: folE2.
5. 7,8-Dihydroneopterin 3'-triphosphate => Dihydroneopterin phosphate. Reaction R04638. No gene is listed for this step.
6. Dihydroneopterin phosphate => 7,8-Dihydroneopterin. Reaction R04621. No gene is listed for this step.
- Alternative to steps 5-6: 7,8-Dihydroneopterin 3'-triphosphate => 7,8-Dihydroneopterin. 7,8-Dihydroneopterin 3'-triphosphate + 3 H2O <=> 7,8-Dihydroneopterin + 3 Orthophosphate (R04620, EC 3.1.3.1). Catalysed by alkaline phosphatase D: DF168_00083, phoD (DF168_01438).
7. 7,8-Dihydroneopterin => 6-(Hydroxymethyl)-7,8-dihydropterin. Reaction R03504. No gene is listed for this step.
8. 6-(Hydroxymethyl)-7,8-dihydropterin => 6-Hydroxymethyl-7,8-dihydropterin diphosphate. Reaction R03503. No gene is listed for this step.
9. From the product of step 7: 6-(Hydroxymethyl)-7,8-dihydropterin => Dihydropteroate. Reaction R03066. No gene is listed for this step.
10. From the product of step 8: 6-Hydroxymethyl-7,8-dihydropterin diphosphate => Dihydropteroate. Reaction R03067. No gene is listed for this step.
11. Dihydropteroate => Dihydrofolate. ATP + Dihydropteroate + L-Glutamate <=> ADP + Orthophosphate + Dihydrofolate (R02237, EC 6.3.2.12, 6.3.2.17). Catalysed by dihydrofolate synthase / folylpolyglutamate synthase: fpgS (DF168_00165).
12. Dihydrofolate <=> Tetrahydrofolate. Tetrahydrofolate + NAD+ <=> Dihydrofolate + NADH + H+ (R00936, EC 1.5.1.3). Catalysed by dihydrofolate reductase: dfrA (DF168_02242). Alternatively: Tetrahydrofolate + NADP+ <=> Dihydrofolate + NADPH + H+ (R00939, EC 1.5.1.3). Catalysed by dihydrofolate reductase: dfrA.

## Further reactions
- GTP => 2,5-Diamino-6-(5-phospho-D-ribosylamino)pyrimidin-4(3H)-one. GTP + 4 H2O <=> Formate + 2,5-Diamino-6-(5-phospho-D-ribosylamino)pyrimidin-4(3H)-one + 2 Orthophosphate (R00425, EC 3.5.4.25). Catalysed by 3,4-dihydroxy 2-butanone 4-phosphate synthase / GTP cyclohydrolase II: ribBA (DF168_00057).
- 7-Cyano-7-carbaguanine => 7-Aminomethyl-7-carbaguanine. 7-Aminomethyl-7-carbaguanine + 2 NADP+ <=> 7-Cyano-7-carbaguanine + 2 NADPH + 2 H+ (R07605, EC 1.7.1.13). Catalysed by 7-cyano-7-deazaguanine reductase: queF (DF168_02157).
- Dihydrofolate <=> Folate. Dihydrofolate + NAD+ <=> Folate + NADH + H+ (R02235, EC 1.5.1.3). Catalysed by dihydrofolate reductase: dfrA.
- Folate => Tetrahydrofolate. Tetrahydrofolate + 2 NAD+ <=> Folate + 2 NADH + 2 H+ (R00937, EC 1.5.1.3). Catalysed by dihydrofolate reductase: dfrA.
- Tetrahydrofolate <=> THF-L-glutamate. ATP + Tetrahydrofolate + L-Glutamate <=> ADP + Orthophosphate + THF-L-glutamate (R00942, EC 6.3.2.17). Catalysed by dihydrofolate synthase / folylpolyglutamate synthase: fpgS.
- Folate => Tetrahydrofolate. Tetrahydrofolate + 2 NADP+ <=> Folate + 2 NADPH + 2 H+ (R00940, EC 1.5.1.3). Catalysed by dihydrofolate reductase: dfrA.
- Dihydrofolate <=> Folate. Dihydrofolate + NADP+ <=> Folate + NADPH + H+ (R02236, EC 1.5.1.3). Catalysed by dihydrofolate reductase: dfrA.
- 7,8-Dihydrobiopterin => Tetrahydrobiopterin. Tetrahydrobiopterin + NADP+ <=> 7,8-Dihydrobiopterin + NADPH + H+ (R11765, EC 1.5.1.3). Catalysed by dihydrofolate reductase: dfrA.
- Molybdoenzyme molybdenum cofactor => Guanylyl molybdenum cofactor. Molybdoenzyme molybdenum cofactor + GTP <=> Guanylyl molybdenum cofactor + Diphosphate (R11581, EC 2.7.7.77). Catalysed by molybdenum cofactor guanylyltransferase: mobA (DF168_01993).
- Molybdoenzyme molybdenum cofactor => Cytidylyl molybdenum cofactor. Molybdoenzyme molybdenum cofactor + CTP <=> Cytidylyl molybdenum cofactor + Diphosphate (R11582, EC 2.7.7.76). Catalysed by molybdenum cofactor cytidylyltransferase: mocA (DF168_01330).
- THF-polyglutamate <=> THF-polyglutamate. ATP + THF-polyglutamate(n) + L-Glutamate <=> ADP + Orthophosphate + THF-polyglutamate(n+1) (R04241, EC 6.3.2.17). Catalysed by dihydrofolate synthase / folylpolyglutamate synthase: fpgS.

## Modules complete in this genome
- Molybdenum cofactor biosynthesis, GTP => molybdenum cofactor (M00880)
